UDP-N-acetyl-alpha-D-glucosamine biosynthesis in Caldicellulosiruptor kronotskyensis 2002

Class: Nucleotide-sugar biosynthesis. Proteins placed by automatic annotation (unreviewed entries).

Sub-pathway: UDP-N-acetyl-alpha-D-glucosamine from N-acetyl-alpha-D-glucosamine 1-phosphate
Step 1 of 1: UDP-N-acetylglucosamine diphosphorylase (EC 2.7.7.23); glucosamine-1-phosphate N-acetyltransferase (EC 2.3.1.157). Genes: glmU (Calkro_1991, E4SGG0)
  N-acetyl-alpha-D-glucosamine 1-phosphate + UTP + H(+) = UDP-N-acetyl-alpha-D-glucosamine + diphosphate [RHEA:13509]
  alpha-D-glucosamine 1-phosphate + acetyl-CoA = N-acetyl-alpha-D-glucosamine 1-phosphate + CoA + H(+) [RHEA:13725]
